AGORA2 Proteus vulgaris KCTC 2579: Nucleotide salvage pathway
Organism: Proteus vulgaris KCTC 2579
4 reactions and 3 genes.
Reactions are grouped by the subsystem they have in other AGORA2 strains.

- Adenine + 5-Phospho-alpha-D-ribose 1-diphosphate → AMP + Diphosphate in the cytoplasm. Adenine Phosphoribosyltransferase (EC 2.4.2.7, 2.4.2.8), encoded by Proteus_vulgaris_KCTC_2579__.RAST.CDS.2190.
- Guanine + 5-Phospho-alpha-D-ribose 1-diphosphate → GMP + Diphosphate in the cytoplasm. Guanine Phosphoribosyltransferase (EC 2.4.2.22, 2.4.2.7, 2.4.2.8), encoded by Proteus_vulgaris_KCTC_2579__.RAST.CDS.2218.
- Hypoxanthine + 5-Phospho-alpha-D-ribose 1-diphosphate → IMP + Diphosphate in the cytoplasm. Hypoxanthine Phosphoribosyltransferase (Hypoxanthine) (EC 2.4.2.8), encoded by Proteus_vulgaris_KCTC_2579__.RAST.CDS.2218.
- 5-Phospho-alpha-D-ribose 1-diphosphate + uracil → Diphosphate + UMP in the cytoplasm. uracil phosphoribosyltransferase (EC 2.4.2.9), encoded by Proteus_vulgaris_KCTC_2579__.RAST.CDS.429 and unknown gene.